One subsystem of AGORA2 Leuconostoc pseudomesenteroides ERR2221296, a genome-scale metabolic model of Leuconostoc pseudomesenteroides ERR2221296, version 2.01: 3 reactions and 1 gene.
Reactions are grouped by the subsystem they have in other AGORA2 strains.

1. Myo-Inositol 1-Phosphatase, EC 3.1.3.25
   H2O + 1D-myo-inositol 1-phosphate(2-) -> myo-inositol + phosphate  (cytoplasm)
   Genes: ERR2221296.contigs.RAST.CDS.939

2. Myo-Inositol 3-Phosphatase, EC 3.1.3.25
   H2O + 1D-myo-inositol 3-phosphate(2-) -> myo-inositol + phosphate  (cytoplasm)
   Genes: ERR2221296.contigs.RAST.CDS.939

3. Myo-Inositol 4-Phosphatase, EC 3.1.3.25
   H2O + 1D-myo-inositol 4-phosphate(2-) -> myo-inositol + phosphate  (cytoplasm)
   Genes: ERR2221296.contigs.RAST.CDS.939

Subsystem: Inositol phosphate metabolism